Threonine biosynthesis in Komagataeibacter xylinus E25

Genome GCF_000550765.1 (Alphaproteobacteria); 2 of 3 orthologous groups present.

- SrkA, Homoserine kinase (COG2334; EC 2.7.1.39): H845_RS07790 (WP_208599476.1, 360 aa), H845_RS10195 (WP_025438963.1, 322 aa), H845_RS12805 (WP_025439428.1, 327 aa)
- ThrC, Threonine synthase (COG0498; EC 4.2.3.1): H845_RS02790 (WP_025437615.1, 468 aa)
Not found in this genome: ThrB (COG0083)
